Inositol phosphate metabolism in Cronobacter sakazakii ES15
Subsystem of AGORA2 Cronobacter sakazakii ES15, a genome-scale metabolic model of Cronobacter sakazakii ES15, version 2.01. It holds 17 reactions and 15 genes.

reaction | equation | compartment | EC | gene rule | PMID
HMR_6549: 1-Phosphatidyl-1D-Myo-Inositol-3, 4-Bisphosphate 4-Phosphohydrolase | H2O + 1-phosphatidyl-1D-myo-inositol 3,4-bisphosphate(5-) => 1-phosphatidyl-1D-myo-inositol 3-phosphate(3-) + phosphate | cytosol | 3.1.3.66 | ES15_RS02640 | -
HMR_6550: Phosphatidylinositol-3, 4, 5-Trisphosphate 3-Phosphatase | H2O + 1-phosphatidyl-1D-myo-inositol 3,4-bisphosphate(5-) => 1-phosphatidyl-1D-myo-inositol 4-phosphate(3-) + phosphate | cytosol | 3.1.3.67 | WP_004386564.1 | -
PMIPPT: ATP:1-phosphatidyl-1D-myo-inositol-4-phosphate 5-phosphotransferase | ATP + 1-phosphatidyl-1D-myo-inositol 4-phosphate(3-) <=> ADP + H+ + phosphatidylinositol 4,5-bisphosphate | cytosol | - | aroL | -
PITPPH: Phosphatidylinositol-3,4,5-trisphosphate 3-phosphohydrolase | H2O + 1-phosphatidyl-1D-myo-inositol 3,4,5-trisphosphate(7-) <=> phosphatidylinositol 4,5-bisphosphate + phosphate | cytosol | - | WP_014728581.1 | -
MI13PP: Inositol-1, 3-Bisphosphate 3-Phosphatase | H2O + 1D-myo-Inositol 1,3-bisphosphate => 1D-myo-inositol 1-phosphate(2-) + phosphate | cytosol | 3.1.3.64 | WP_004386564.1 | -
MI1PP: Myo-Inositol 1-Phosphatase | H2O + 1D-myo-inositol 1-phosphate(2-) => myo-inositol + phosphate | cytosol | 3.1.3.25 | ES15_RS05000 | -
INS2D: inositol 2 dehydrogenase | myo-inositol + NAD+ => 2-Inosose + H+ + NADH | cytosol | 1.1.1.18 | WP_014729493.1 | -
2INSD: 2-Inosose dehydratase | 2-Inosose => D-2,3-Diketo 4-deoxy-epi-inositol + H2O | cytosol | 4.2.1.44 | ES15_RS15295 | -
DKDID: D-2,3-Diketo 4-deoxy-epi-inositol dehydratase | D-2,3-Diketo 4-deoxy-epi-inositol + H2O => 2-deoxy-5-keto-D-gluconic acid + H+ | cytosol | 3.7.1 | ES15_RS15310 | -
5DGCLURI: 5-deoxy-glucuronate isomerase (EC 5.3.1.-) | 5-Deoxy glucuronic acid <=> 2-deoxy-5-keto-D-gluconic acid | cytosol | 5.3.1.30 | ES15_RS15325 or WP_014729496.1 | -
D5KGK: 2-Deoxy-5-Keto-D-gluconate kinase | ATP + 2-deoxy-5-keto-D-gluconic acid => ADP + 6-phosphonato-5-dehydro-2-deoxy-D-gluconate(3-) + H+ | cytosol | 2.7.1.92 | ES15_RS15315 and (WP_014729496.1 or ES15_RS15325) | -
DKDID2: D-2,3-Dikety 4-deoxy-epi-inisitol dehydratase | D-2,3-Diketo 4-deoxy-epi-inositol + H2O => 5-Deoxy glucuronic acid + H+ | cytosol | 3.7.1.22 | ES15_RS15310 | -
MI145PK: Inositol-1, 4, 5-Trisphosphate 3-Kinase | ATP + 1D-myo-inositol 1,4,5-trisphosphate(6-) => ADP + H+ + 1D-myo-inositol 1,3,4,5-tetrakisphosphate(8-) | cytosol | - | ES15_RS12645 or WP_014729207.1 | -
MI34PP: Inositol-3, 4-Bisphosphate 4-Phosphatase | H2O + 1D-myo-Inositol 3,4-bisphosphate => 1D-myo-inositol 3-phosphate(2-) + phosphate | cytosol | 3.1.3.66 | ES15_RS02640 | -
MI3PP: Myo-Inositol 3-Phosphatase | H2O + 1D-myo-inositol 3-phosphate(2-) => myo-inositol + phosphate | cytosol | 3.1.3.25 | ES15_RS05000 | -
MI4PP: Myo-Inositol 4-Phosphatase | H2O + 1D-myo-inositol 4-phosphate(2-) => myo-inositol + phosphate | cytosol | 3.1.3.25 | ES15_RS05000 | -
MINOHPPH: myo-Inositol-hexakisphosphate 6-phosphohydrolase | H2O + myo-inositol hexakisphosphate(12-) <=> myo-inositol 1,3,4,5,6-pentakisphosphate(10-) + phosphate | cytosol | - | ES15_RS16720 or WP_007780238.1 | -